One subsystem of Gut microbiome atlas model msp_1098, a genome-scale metabolic model of unclassified Clostridiales 5 (metagenomic species pangenome msp_1098): 14 reactions.
The model file names no subsystems; reactions are grouped by the subsystem or pathway that their identifiers have in BiGG, VMH, KEGG or MetaCyc, so a group may be only a fragment of its pathway.

- ATP + D-Ribose → ADP + ribose-5-phosphate in the cytosol. ATP:D-ribose 5-phosphotransferase (EC 2.7.1.15), no gene assigned.
- ATP + ribose-5-phosphate → AMP + PRPP in the cytosol. ATP:D-ribose-5-phosphate pyrophosphotransferase (EC 2.7.6.1), no gene assigned.
- Ribose 1-phosphate ⇌ ribose-5-phosphate in the cytosol. D-Ribose 1,5-phosphomutase (EC 5.4.2.2, 5.4.2.7), no gene assigned.
- D-Ribulose5-phosphate ⇌ D-Xylulose5-phosphate in the cytosol. D-Ribulose-5-phosphate 3-epimerase (EC 5.1.3.1), no gene assigned.
- GLCN → H2O + 2-keto-3-deoxygluconate in the cytosol. D-gluconate hydro-lyase (EC 4.2.1.39), no gene assigned.
- ATP + 2-keto-3-deoxygluconate → ADP + 2-Keto-3-deoxy-6-phosphogluconate in the cytosol. ATP:2-dehydro-3-deoxy-D-gluconate 6-phosphotransferase (EC 2.7.1.45), no gene assigned.
- 2-Keto-3-deoxy-6-phosphogluconate ⇌ Pyruvate + Glyceraldehyde3-phosphate in the cytosol. 2-dehydro-3-deoxy-D-gluconate-6-phosphate (EC 4.1.2.14), no gene assigned.
- deoxyribose-5-phosphate ⇌ Acetaldehyde + Glyceraldehyde3-phosphate in the cytosol. 2-Deoxy-D-ribose-5-phosphate acetaldehyde-lyase (EC 4.1.2.4), no gene assigned.
- Glyceraldehyde3-phosphate + Sedoheptulose7-phosphate → ribose-5-phosphate + D-Xylulose5-phosphate in the cytosol. Sedoheptulose-7-phosphate:D-glyceraldehyde-3-phosphate (EC 2.2.1.1), no gene assigned.
- H2O + 6-phospho-D-glucono-1-5-lactone → H+ + 6-Phospho-D-gluconate in the cytosol. 6-Phospho-D-glucono-1,5-lactone lactonohydrolase (EC 3.1.1.31), no gene assigned.
- deoxyribose-1-phosphate ⇌ deoxyribose-5-phosphate in the cytosol. 2-Deoxy-D-ribose 1-phosphate 1,5-phosphomutase (EC 5.4.2.7), no gene assigned.
- ADP + deoxyribose-5-phosphate ⇌ ATP + Thyminose in the cytosol. Deoxyribokinase (EC 2.7.1.15), no gene assigned.
- Formaldehyde + D-Ribulose5-phosphate → D-arabino-6-Phospho-hex-3-ulose in the cytosol. D-arabino-3-Hexulose 6-phosphate formaldehyde-lyase (EC 4.1.2.-), no gene assigned.
- ATP + Glycerate → ADP + 2-Phospho-D-glycerate in the cytosol. glycerate kinase (EC 2.7.1.31), no gene assigned.

Subsystem: Pentose phosphate pathway